Klebsiella aerogenes NCTC10317

Carbohydrate-active enzymes of this genome, by CAZy family (locus or protein name [GenBank protein]).
Taxonomy ID: 548
Lineage: cellular organisms; Bacteria; Pseudomonadati; Pseudomonadota; Gammaproteobacteria; Enterobacterales; Enterobacteriaceae; Klebsiella
Glycoside Hydrolases (GH) in 64 proteins; GlycosylTransferases (GT) in 45 proteins; Polysaccharide Lyases (PL) in 1 proteins; Carbohydrate Esterases (CE) in 5 proteins; Carbohydrate-Binding Modules (CBM) in 13 proteins

GH1 (8): NCTC10317_03473 (Bgla_3) [VEC33259.1]; NCTC10317_01096 (Gmud_2) [VEC26241.1]; NCTC10317_00915 (Gmud_1) [VEC25553.1]; NCTC10317_01341 (Bgla_2) [VEC27438.1]; NCTC10317_01595 (Bglh_2) [VEC28426.1]; NCTC10317_02266 (BglC) [VEC30398.1]; NCTC10317_01113 (Bglh_1) [VEC26312.1]; NCTC10317_00831 (Bgla_1) [VEC25234.1]
GH2 (2): NCTC10317_02642 (Lacz_1) [VEC31509.1]; NCTC10317_05271 (Lacz_2) [VEC38437.1]
GH3 (2): NCTC10317_03198 (NagZ) [VEC32534.1]; NCTC10317_01603 (BglX) [VEC28459.1]
GH4 (7): NCTC10317_00024 (AglB) [VEC22959.1]; NCTC10317_04720 (MelA) [VEC36374.1]; NCTC10317_00100 (BglT) [VEC23108.1]; NCTC10317_04573 (Chbf_2) [VEC36089.1]; NCTC10317_02890 (LicH) [VEC31926.1]; NCTC10317_02964 (Chbf_1) [VEC32070.1]; NCTC10317_02565 (MalH) [VEC31281.1]
GH5+CBM35 (1): NCTC10317_01095 [VEC26237.1]
GH8 (2): NCTC10317_00241 [VEC23529.1]; NCTC10317_00249 (BcsZ) [VEC23553.1]
GH13 (5): NCTC10317_01767 [VEC28952.1]; NCTC10317_04571 (Trea_2) [VEC36085.1]; NCTC10317_02397 (TreS) [VEC30786.1]; NCTC10317_00189 (MalS) [VEC23383.1]; NCTC10317_00339 (Glgx_2) (fragment) [VEC23810.1]
GH18 (1): NCTC10317_02999 (Chia1) [VEC32142.1]
GH23 (5): NCTC10317_01894 (Emta_2) [VEC29316.1]; NCTC10317_00765 (Emta_1) [VEC25016.1]; NCTC10317_04781 (Mltf_2) [VEC36492.1]; NCTC10317_01277 (Mltf_1) [VEC27200.1]; NCTC10317_04377 (SlT) [VEC35717.1]
GH23+CBM50+CBM50 (1): NCTC10317_04138 (MltD) [VEC35093.1]
GH24 (2): NCTC10317_03045 (Arrd_1) [VEC32234.1]; NCTC10317_03124 (Arrd_2) [VEC32394.1]
GH31 (2): NCTC10317_03466 (Yici_2) [VEC33245.1]; NCTC10317_00098 (Yici_1) [VEC23104.1]
GH32 (2): NCTC10317_03831 (ScrB) [VEC34188.1]; NCTC10317_00902 (SacA) [VEC25510.1]
GH36 (1): NCTC10317_05042 (RafA) [VEC36817.1]
GH37 (2): NCTC10317_00261 (TreF) (fragment) [VEC23589.1]; NCTC10317_01897 (Trea_1) [VEC29325.1]
GH39 (1): NCTC10317_01672 [VEC28695.1]
GH42 (1): NCTC10317_03919 (BglY) [VEC34443.1]
GH43 (1): NCTC10317_04260 [VEC35429.1]
GH43+CBM91 (2): NCTC10317_00742 (Xynb_1) [VEC24946.1]; NCTC10317_04520 (Xynb_2) [VEC35988.1]
GH53 (1): NCTC10317_03920 (GanB) [VEC34446.1]
GH77 (1): NCTC10317_00351 (MalQ) [VEC23845.1]
GH78 (1): NCTC10317_02344 [VEC30629.1]
GH102 (1): NCTC10317_00991 (MltA) [VEC25830.1]
GH103 (1): NCTC10317_01130 (MltB) [VEC26380.1]
GH105 (1): NCTC10317_01799 (YesR) [VEC29037.1]
GH186 (2): NCTC10317_03241 (MdoG) [VEC32805.1]; NCTC10317_02284 (MdoD) [VEC30453.1]
GHnc (3): NCTC10317_05411 [VEC38712.1]; NCTC10317_00190 [VEC23386.1]; NCTC10317_03207 (YceG) [VEC32740.1]
GT2 (11): NCTC10317_01692 (Hyad_2) [VEC28755.1]; NCTC10317_00151 (Hyad_1) [VEC23242.1]; NCTC10317_03240 (MdoH) [VEC32803.1]; NCTC10317_00236 (Bcsa_1) [VEC23515.1]; NCTC10317_04711 (PgaC) [VEC36356.1]; NCTC10317_00247 (Bcsa_3) [VEC23547.1]; NCTC10317_00286 (ArnC) [VEC23663.1]; NCTC10317_00149 [VEC23236.1]; NCTC10317_01694 (YkoT) [VEC28761.1]; NCTC10317_00164 [VEC23279.1]; NCTC10317_01690 [VEC28749.1]
GT4 (8): NCTC10317_01675 [VEC28704.1]; NCTC10317_00152 [VEC23245.1]; NCTC10317_01679 (PimB) [VEC28716.1]; NCTC10317_00153 (RfaG) [VEC23248.1]; NCTC10317_01691 (Glga_2) [VEC28752.1]; NCTC10317_01671 [VEC28692.1]; NCTC10317_01673 [VEC28698.1]; NCTC10317_03313 (TagE) [VEC32943.1]
GT5 (1): NCTC10317_00342 (Glga_1) [VEC23817.1]
GT9 (5): NCTC10317_00160 (RfaF) (fragment) [VEC23271.1]; NCTC10317_00156 [VEC23259.1]; NCTC10317_03019 [VEC32182.1]; NCTC10317_00159 (RfaC) [VEC23269.1]; NCTC10317_00154 (RfaQ) [VEC23251.1]
GT19 (1): NCTC10317_04171 (LpxB) [VEC35171.1]
GT20 (1): NCTC10317_01794 (OtsA) [VEC29022.1]
GT26 (1): NCTC10317_04946 (TagA) [VEC36730.1]
GT28 (1): NCTC10317_04280 (MurG) [VEC35486.1]
GT30 (1): NCTC10317_00150 (WaaA) [VEC23239.1]
GT35 (2): NCTC10317_00343 (Malp_1) [VEC23820.1]; NCTC10317_00350 (Malp_2) [VEC23842.1]
GT51 (4): NCTC10317_04206 (MrcB) [VEC35271.1]; NCTC10317_01313 (Pbpd_2) [VEC27333.1]; NCTC10317_00517 (Pbpd_1) [VEC24317.1]; NCTC10317_00371 (MrcA) [VEC23903.1]
GT56 (1): NCTC10317_04948 (WecF) [VEC36732.1]
GT73 (1): NCTC10317_00158 [VEC23265.1]
GT83 (1): NCTC10317_00289 (ArnT) [VEC23669.1]
GT111+GT8 (1): NCTC10317_01688 (GspA) [VEC28743.1]
GT119 (2): NCTC10317_04281 (FtsW) [VEC35489.1]; NCTC10317_03664 (MrdB) [VEC33700.1]
GT120 (1): NCTC10317_04947 [VEC36731.1]
GT121 (1): NCTC10317_00157 [VEC23262.1]
PL22 (1): NCTC10317_00897 [VEC25490.1]
CE4 (1): NCTC10317_02450 [VEC30940.1]
CE4+GH153 (1): NCTC10317_04710 (PgaB) [VEC36354.1]
CE8 (1): NCTC10317_03535 (YbhC) [VEC33403.1]
CE9 (1): NCTC10317_03630 (NagA) [VEC33620.1]
CE11 (1): NCTC10317_04274 (LpxC) [VEC35468.1]
CBM34+GH13 (1): NCTC10317_04012 (TvaI) [VEC34716.1]
CBM41+CBM48+GH13 (1): NCTC10317_04208 (PulA) [VEC35277.1]
CBM48+GH13 (2): NCTC10317_00338 (Glgx_1) (fragment) [VEC23807.1]; NCTC10317_00337 (GlgB) [VEC23804.1]
CBM50 (4): NCTC10317_02519 (YgaU) [VEC31148.1]; NCTC10317_01817 (fragment) [VEC29089.1]; NCTC10317_01059 (Nlpd_2) [VEC26096.1]; NCTC10317_00846 (Nlpd_1) [VEC25291.1]